Pathway: Central carbon metabolism in cancer - Peromyscus maniculatus bairdii (prairie deer mouse)
KEGG pathway pmav05230
Organism: Peromyscus maniculatus bairdii (prairie deer mouse) (Eukaryotes > Animals > Mammals > Rodents)
The steps and any description are KEGG's general ones. This genome's genes are matched to them by orthology.
Only part of this genome's gene assignments is listed here.
Class: Human Diseases > Cancer: overview

Interactions and regulation (reference wiring, genes placed by orthology)
* Tp53 indirectly activates Sco2.
* Sirt6 inhibits Myc and Hif1a.
* Kit group (Kit, Met, Ret, Egfr, Erbb2, Ntrk1, Ntrk3, Pdgfra, Pdgfrb, Fgfr1, Fgfr2, Fgfr3, Flt3) indirectly activates Hras/Kras/Nras.
* Hras/Kras/Nras activates Raf1.
* Raf1 activates Map2k1/Map2k2 by phosphorylation.
* Map2k1/Map2k2 activates Mapk3/Mapk1 by phosphorylation.
* Mapk3/Mapk1 activates Myc by phosphorylation.
* Myc induces expression of Gls2, Slc1a5, Slc2a2, Slc2a1, Hk2 group (Hk2, Hk3, Hk1, Hkdc1), Pgam1/Pgam2 and Pkm.
* Tp53 has lost its interaction with Sco2.
* Tp53 has lost its interaction with G6pd and Slc2a1/Slc2a2.
* Sirt6 has lost its interaction with Myc and Hif1a.
* Hif1a induces expression of Slc2a1, Hk2 group, Pgam1/Pgam2, Pkm, Pfkm/Pfkl/Pfkp and Pdk1.
* Egfr indirectly activates Pik3cb group (Pik3cb, Pik3ca, Pik3cd, Pik3r1, Pik3r2, Pik3r3).
* Pik3cb group indirectly activates Akt1/Akt2/Akt3.
* Akt1/Akt2/Akt3 indirectly activates Mtor.
* Mtor indirectly activates Hif1a and Slc7a5.
* Erbb2 indirectly activates Pik3cb group.
* Met indirectly activates Pik3cb group.
* Tp53 has lost its interaction with Tigar and Pten.
* Pdk1 inhibits Pdha2/Pdha1/Pdhb.

Genes
* Idh1 (102904317): isocitrate dehydrogenase [K00031; EC 1.1.1.42]
* Idh2 (102916756): isocitrate dehydrogenase [K00031; EC 1.1.1.42]
* G6pd (102918733): glucose-6-phosphate 1-dehydrogenase [K00036; EC 1.1.1.49, 1.1.1.363]
* Pdha2 (102910053): pyruvate dehydrogenase E1 component subunit alpha [K00161; EC 1.2.4.1]
* Pdha1 (102928779): pyruvate dehydrogenase E1 component subunit alpha [K00161; EC 1.2.4.1]
* Pdhb (102920787): pyruvate dehydrogenase E1 component subunit beta [K00162; EC 1.2.4.1]
* Hk2 (102903083): hexokinase [K00844; EC 2.7.1.1]
* Hk3 (102912748): hexokinase [K00844; EC 2.7.1.1]
* Hk1 (102925020): hexokinase [K00844; EC 2.7.1.1]
* Hkdc1 (102925749): hexokinase [K00844; EC 2.7.1.1]
* Pfkm (102906169): 6-phosphofructokinase 1 [K00850; EC 2.7.1.11]
* Pfkl (102917057): 6-phosphofructokinase 1 [K00850; EC 2.7.1.11]
* Pfkp (102917266): 6-phosphofructokinase 1 [K00850; EC 2.7.1.11]
* Pkm (102920583): pyruvate kinase [K00873; EC 2.7.1.40]
* Pik3cb (102906892): phosphatidylinositol-4,5-bisphosphate 3-kinase catalytic subunit alpha/beta/delta [K00922; EC 2.7.1.153]
* Pik3ca (102918619): phosphatidylinositol-4,5-bisphosphate 3-kinase catalytic subunit alpha/beta/delta [K00922; EC 2.7.1.153]
* Pik3cd (102928290): phosphatidylinositol-4,5-bisphosphate 3-kinase catalytic subunit alpha/beta/delta [K00922; EC 2.7.1.153]
* Pten (102922854): phosphatidylinositol-3,4,5-trisphosphate 3-phosphatase and dual-specificity protein phosphatase PTEN [K01110; EC 3.1.3.16, 3.1.3.48, 3.1.3.67]
* Gls2 (102914977): glutaminase [K01425; EC 3.5.1.2]
* Pgam1 (102915716): 2,3-bisphosphoglycerate-dependent phosphoglycerate mutase [K01834; EC 5.4.2.11]
* Pgam2 (102925444): 2,3-bisphosphoglycerate-dependent phosphoglycerate mutase [K01834; EC 5.4.2.11]
* Pik3r1 (102905601): phosphoinositide-3-kinase regulatory subunit alpha/beta/delta [K02649]
* Pik3r2 (102908587): phosphoinositide-3-kinase regulatory subunit alpha/beta/delta [K02649]
* Pik3r3 (102926430): phosphoinositide-3-kinase regulatory subunit alpha/beta/delta [K02649]
* Hras (102905357): GTPase HRas [K02833]
* Ntrk1 (102914200): (RefSeq) high affinity nerve growth factor receptor isoform X1 [K03176; EC 2.7.10.1]
* Egfr (102910428): (RefSeq) epidermal growth factor receptor isoform X1 [K04361; EC 2.7.10.1]
* Fgfr1 (102925907): (RefSeq) fibroblast growth factor receptor 1 isoform X3 [K04362; EC 2.7.10.1]
* Pdgfra (102927320): (RefSeq) platelet-derived growth factor receptor alpha [K04363; EC 2.7.10.1]
* Raf1 (102913391): (RefSeq) RAF proto-oncogene serine\/threonine-protein kinase [K04366; EC 2.7.11.1]
* Map2k1 (102908507): (RefSeq) dual specificity mitogen-activated protein kinase kinase 1 isoform X1 [K04368; EC 2.7.12.2]
* Map2k2 (102918665): (RefSeq) dual specificity mitogen-activated protein kinase kinase 2 isoform X2 [K04369; EC 2.7.12.2]
* Mapk3 (102904106): (RefSeq) mitogen-activated protein kinase 3 [K04371; EC 2.7.11.24]
* Mapk1 (102918009): (RefSeq) mitogen-activated protein kinase 1 [K04371; EC 2.7.11.24]
* Myc (102914254): Myc proto-oncogene protein [K04377]
* Tp53 (102922013): (RefSeq) cellular tumor antigen p53 isoform X1 [K04451]
* Akt1 (102913956): (RefSeq) RAC-alpha serine\/threonine-protein kinase [K04456; EC 2.7.11.1]
* Akt2 (102916483): (RefSeq) RAC-beta serine\/threonine-protein kinase isoform X1 [K04456; EC 2.7.11.1]
* Akt3 (102925608): (RefSeq) RAC-gamma serine\/threonine-protein kinase isoform X1 [K04456; EC 2.7.11.1]
* Erbb2 (102909538): (RefSeq) receptor tyrosine-protein kinase erbB-2 [K05083; EC 2.7.10.1]
* Pdgfrb (102915075): (RefSeq) platelet-derived growth factor receptor beta isoform X2 [K05089; EC 2.7.10.1]
* Kit (102927627): (RefSeq) mast/stem cell growth factor receptor Kit isoform X1 [K05091; EC 2.7.10.1]
* Flt3 (102923705): (RefSeq) receptor-type tyrosine-protein kinase FLT3 isoform X1 [K05092; EC 2.7.10.1]
* Fgfr2 (102917623): (RefSeq) fibroblast growth factor receptor 2 isoform X2 [K05093; EC 2.7.10.1]
* Fgfr3 (102922831): (RefSeq) fibroblast growth factor receptor 3 isoform X2 [K05094; EC 2.7.10.1]
* Met (102921464): (RefSeq) hepatocyte growth factor receptor isoform X1 [K05099; EC 2.7.10.1]
* Ntrk3 (102925829): (RefSeq) NT-3 growth factor receptor isoform X1 [K05101; EC 2.7.10.1]
* Ret (102928076): (RefSeq) proto-oncogene tyrosine-protein kinase receptor Ret isoform X2 [K05126; EC 2.7.10.1]
* Slc1a5 (102927670): solute carrier family 1 (neutral amino acid transporter), member 5 [K05616]
* Mtor (102909047): (RefSeq) serine\/threonine-protein kinase mTOR [K07203; EC 2.7.11.1]
* Slc2a1 (102912839): MFS transporter, SP family, solute carrier family 2 (facilitated glucose transporter), member 1 [K07299]
* Slc2a2 (102926564): MFS transporter, SP family, solute carrier family 2 (facilitated glucose transporter), member 2 [K07593]
* Kras (102914260): GTPase KRas [K07827]
* Nras (102928135): GTPase NRas [K07828]
* Slc16a3 (102908174): MFS transporter, MCT family, solute carrier family 16 (monocarboxylic acid transporters), member 3 [K08180]
* Hif1a (102921813): hypoxia-inducible factor 1 alpha [K08268]
* Sirt3 (102925982): (RefSeq) NAD-dependent protein deacetylase sirtuin-3, mitochondrial isoform X1 [K11413; EC 2.3.1.286]
* Sirt6 (102909478): (RefSeq) NAD-dependent protein deacylase sirtuin-6 isoform X1 [K11416; EC 2.3.1.286]
* Pdk1 (102905642): (RefSeq) pyruvate dehydrogenase (acetyl-transferring) kinase isozyme 1, mitochondrial isoform X1 [K12077; EC 2.7.11.2]
* Gck (102926975): glucokinase [K12407; EC 2.7.1.2]
* Slc7a5 (102918508): solute carrier family 7 (L-type amino acid transporter), member 5 [K13780]
* Tigar (102927449): fructose-2,6-bisphosphatase [K14634; EC 3.1.3.46]
* Sco2 (121820804): protein SCO2 [K23755]
